Vesicle trafficking > Golgi-ER retrograde trafficking > protein cargo receptor activities > K/HDEL-signature cargo receptor (ERD2)
Spirodela polyrhiza, MapMan bin assignment (PLAZA 5.0)

Identifier: 22.2.2.4
Parent bin: Vesicle trafficking > Golgi-ER retrograde trafficking > protein cargo receptor activities

Genes assigned to this bin (3):
- Spipo13G0028200
- Spipo18G0019300
- Spipo9G0064200
